One subsystem of EMBL GEMs Wenzhouxiangella marina KCTC 42284, a genome-scale metabolic model of Wenzhouxiangella marina KCTC 42284: 81 reactions and 23 genes.
The model file names no subsystems; reactions are grouped by the subsystem or pathway that their identifiers have in BiGG, VMH, KEGG or MetaCyc, so a group may be only a fragment of its pathway.

reaction | equation | compartment | EC | gene rule | PMID
1,2 diacylglycerol transport via flipping (periplasm to cytoplasm, n-C14:1) | 1,2-Diacyl-sn-glycerol (ditetradec-7-enoyl, n-C14:1) [periplasm] => 1,2-Diacyl-sn-glycerol (ditetradec-7-enoyl, n-C14:1) [cytosol] | several | - | - | -
1,2 diacylglycerol transport via flipping (periplasm to cytoplasm, n-C16:1) | 1,2-Diacyl-sn-glycerol (dihexadec-9-enoyl, n-C16:1) [periplasm] => 1,2-Diacyl-sn-glycerol (dihexadec-9-enoyl, n-C16:1) [cytosol] | several | - | - | -
2-Acyl-sn-glycero-3-phosphoethanolamine (n-C14:0) transporter via facilitated diffusion (periplasm) | 2-Acyl-sn-glycero-3-phosphoethanolamine (n-C14:0) [periplasm] => 2-Acyl-sn-glycero-3-phosphoethanolamine (n-C14:0) [cytosol] | several | - | - | -
2-Acyl-sn-glycero-3-phosphoethanolamine (n-C14:1) transporter via facilitated diffusion (periplasm) | 2-Acyl-sn-glycero-3-phosphoethanolamine (n-C14:1) [periplasm] => 2-Acyl-sn-glycero-3-phosphoethanolamine (n-C14:1) [cytosol] | several | - | - | -
2-oxobutanoate transport out via proton symport (periplasm) | 2-Oxobutanoate [cytosol] + H+ [cytosol] => H+ [periplasm] + 2-Oxobutanoate [periplasm] | several | - | - | -
3,4DHBZ1t LPAREN pp RPAREN | H+ [periplasm] + 3,4-Dihydroxybenzoate [periplasm] <=> H+ [cytosol] + 3,4-Dihydroxybenzoate [cytosol] | several | - | - | -
H+/Isovalerate symport (periplasm) | H+ [periplasm] + 3-Methylbutanoic acid [periplasm] => H+ [cytosol] + 3-Methylbutanoic acid [cytosol] | several | - | WP_049726400.1 | -
Na+/Isovalerate symport (periplasm) | Sodium [periplasm] + 3-Methylbutanoic acid [periplasm] => Sodium [cytosol] + 3-Methylbutanoic acid [cytosol] | several | - | WP_049726400.1 | -
3OXOADPt LPAREN pp RPAREN | H+ [periplasm] + 3-Oxoadipate [periplasm] <=> H+ [cytosol] + 3-Oxoadipate [cytosol] | several | - | - | -
4-hydroxybenzoaldehyde transport in via proton symport  (periplasm) | H+ [periplasm] + 4-Hydroxybenzaldehyde [periplasm] => H+ [cytosol] + 4-Hydroxybenzaldehyde [cytosol] | several | - | - | -
4 hydroxyphenylacetate transport in via proton symport periplasm | H+ [periplasm] + 4-Hydroxyphenylacetate [periplasm] => H+ [cytosol] + 4-Hydroxyphenylacetate [cytosol] | several | - | WP_049725891.1 | -
Acetoacetate transport via proton symport  (periplasm) | Acetoacetate [periplasm] + H+ [periplasm] <=> Acetoacetate [cytosol] + H+ [cytosol] | several | - | WP_049724790.1 | -
Acetate reversible transport via proton symport (periplasm) | Acetate [periplasm] + H+ [periplasm] <=> Acetate [cytosol] + H+ [cytosol] | several | - | WP_049726400.1 | -
Na+/Acetate symport (periplasm) | Acetate [periplasm] + Sodium [periplasm] <=> Acetate [cytosol] + Sodium [cytosol] | several | - | WP_049726400.1 | -
Arginine/agmatine antiport (periplasm) | Agmatine [cytosol] + L-Arginine [periplasm] <=> L-Arginine [cytosol] + Agmatine [periplasm] | several | - | WP_049724912.1 | -
L-aspartate transport in via proton symport (periplasm) | L-Aspartate [periplasm] + H+ [periplasm] => L-Aspartate [cytosol] + H+ [cytosol] | several | - | WP_049724280.1 | -
Butyrate transport via proton symport, reversible (periplasm) | Butyrate (n-C4:0) [periplasm] + H+ [periplasm] <=> Butyrate (n-C4:0) [cytosol] + H+ [cytosol] | several | - | WP_049724790.1 or WP_049726400.1 | -
Butyrate transport via sodium symport (periplasm) | Butyrate (n-C4:0) [periplasm] + Sodium [periplasm] => Butyrate (n-C4:0) [cytosol] + Sodium [cytosol] | several | - | WP_049726400.1 | -
Benzaldehyde transport in via proton symport (periplasm) | H+ [periplasm] + Benzaldehyde [periplasm] => H+ [cytosol] + Benzaldehyde [cytosol] | several | - | - | -
Calcium transport via ABC system (periplasm) | ATP [cytosol] + H2O [cytosol] + Calcium [periplasm] => ADP [cytosol] + Calcium [cytosol] + H+ [cytosol] + Phosphate [cytosol] | several | 3.6.3.8 | WP_049725476.1 | -
CO2 transporter via diffusion (periplasm) | CO2 [periplasm] <=> CO2 [cytosol] | several | - | none (spontaneous) | -
L-cysteine export via ABC system (cytoplasm to periplasm) | ATP [cytosol] + L-Cysteine [cytosol] + H2O [cytosol] => ADP [cytosol] + H+ [cytosol] + Phosphate [cytosol] + L-Cysteine [periplasm] | several | 3.6.3.21 | WP_049725383.1 and WP_049725384.1 | -
L-cysteine export via facilitated transport | L-Cysteine [cytosol] => L-Cysteine [periplasm] | several | - | WP_049724808.1 or WP_082169801.1 | -
D-alanine transport in via proton symport (periplasm) | D-Alanine [periplasm] + H+ [periplasm] => D-Alanine [cytosol] + H+ [cytosol] | several | - | - | -
Ethanol reversible transport via diffusion (periplasm) | Ethanol [periplasm] <=> Ethanol [cytosol] | several | - | none (spontaneous) | -
Fatty-acid--CoA ligase (isobutanoate transport via vectoral Co-A coupling) | ATP [cytosol] + CoA [cytosol] + H+ [periplasm] + Isobutyrate [periplasm] => AMP [cytosol] + H+ [cytosol] + Diphosphate [cytosol] + Isobutyryl-CoA [cytosol] | several | - | - | -
Iron (II) transport via ABC system (GTP) (periplasm) | GTP [cytosol] + H2O [cytosol] + Fe2+ [periplasm] => Fe2+ [cytosol] + GDP [cytosol] + H+ [cytosol] + Phosphate [cytosol] | several | - | WP_049726218.1 | -
Iron (III) transport via ABC system (GTP) (periplasm) | GTP [cytosol] + H2O [cytosol] + Fe3+ [periplasm] => Fe3+ [cytosol] + GDP [cytosol] + H+ [cytosol] + Phosphate [cytosol] | several | - | WP_049726218.1 | -
L-glutamate transport via proton symport, reversible (periplasm) | L-Glutamate [periplasm] + H+ [periplasm] <=> L-Glutamate [cytosol] + H+ [cytosol] | several | - | WP_049724280.1 | -
Glycerol-3-phosphate : phosphate antiporter (periplasm) | Phosphate [cytosol] + Glycerol 3-phosphate [periplasm] => Glycerol 3-phosphate [cytosol] + Phosphate [periplasm] | several | - | - | -
Glycerol transport via channel (periplasm) | Glycerol [cytosol] <=> Glycerol [periplasm] | several | - | none (spontaneous) | -
Glutathione export via ABC system (cytoplasm to periplasm) | ATP [cytosol] + Reduced glutathione [cytosol] + H2O [cytosol] => ADP [cytosol] + H+ [cytosol] + Phosphate [cytosol] + Reduced glutathione [periplasm] | several | - | WP_082169877.1 or (WP_049725383.1 and WP_049725384.1) | -
H2O transport via diffusion (periplasm) | H2O [periplasm] <=> H2O [cytosol] | several | - | none (spontaneous) | -
Hydrogen transport diffusion (periplasm) | H2 [periplasm] <=> H2 [cytosol] | several | - | none (spontaneous) | -
Hexanoate transport via proton symport, reversible (periplasm) | H+ [periplasm] + Hexanoate (n-C6:0) [periplasm] <=> H+ [cytosol] + Hexanoate (n-C6:0) [cytosol] | several | - | WP_049724790.1 | -
L-isoleucine reversible transport via proton symport (periplasm) | H+ [periplasm] + L-Isoleucine [periplasm] <=> H+ [cytosol] + L-Isoleucine [cytosol] | several | - | - | -
Indole transport via proton symport, irreversible (periplasm) | H+ [cytosol] + Indole [cytosol] => H+ [periplasm] + Indole [periplasm] | several | - | WP_049724897.1 or WP_049724954.1 or WP_082169330.1 or (WP_049724896.1 and WP_049724954.1) or (WP_049724896.1 and WP_082169330.1) or (WP_049724694.1 and WP_049724896.1 and WP_082169330.1) | -
KDO(2)-lipid IV A transport via ABC system (periplasm) | ATP [cytosol] + H2O [cytosol] + KDO(2)-lipid IV(A) [cytosol] => ADP [cytosol] + H+ [cytosol] + Phosphate [cytosol] + KDO(2)-lipid IV(A) [periplasm] | several | - | WP_049725772.1 or WP_049726173.1 | -
L-leucine reversible transport via proton symport (periplasm) | H+ [periplasm] + L-Leucine [periplasm] <=> H+ [cytosol] + L-Leucine [cytosol] | several | - | - | -
Methanol reversible transport via diffusion (periplasm) | Methanol [periplasm] <=> Methanol [cytosol] | several | - | none (spontaneous) | -
Phosphatidate transport via ABC system (n-C12:0, periplasm) | ATP [cytosol] + H2O [cytosol] + 1,2-didodecanoyl-sn-glycerol 3-phosphate [cytosol] => ADP [cytosol] + H+ [cytosol] + Phosphate [cytosol] + 1,2-didodecanoyl-sn-glycerol 3-phosphate [periplasm] | several | - | WP_049725772.1 or WP_049726173.1 | -
Phosphatidate transport via ABC system (n-C14:0, periplasm) | ATP [cytosol] + H2O [cytosol] + 1,2-ditetradecanoyl-sn-glycerol 3-phosphate [cytosol] => ADP [cytosol] + H+ [cytosol] + Phosphate [cytosol] + 1,2-ditetradecanoyl-sn-glycerol 3-phosphate [periplasm] | several | - | WP_049725772.1 or WP_049726173.1 | -
Phosphatidate transport via ABC system (n-C14:1, periplasm) | ATP [cytosol] + H2O [cytosol] + 1,2-ditetradec-7-enoyl-sn-glycerol 3-phosphate [cytosol] => ADP [cytosol] + H+ [cytosol] + Phosphate [cytosol] + 1,2-ditetradec-7-enoyl-sn-glycerol 3-phosphate [periplasm] | several | - | WP_049725772.1 or WP_049726173.1 | -
Phosphatidate transport via ABC system (n-C16:0, periplasm) | ATP [cytosol] + H2O [cytosol] + 1,2-dihexadecanoyl-sn-glycerol 3-phosphate [cytosol] => ADP [cytosol] + H+ [cytosol] + Phosphate [cytosol] + 1,2-dihexadecanoyl-sn-glycerol 3-phosphate [periplasm] | several | - | WP_049725772.1 or WP_049726173.1 | -
Phosphatidate transport via ABC system (n-C16:1, periplasm) | ATP [cytosol] + H2O [cytosol] + 1,2-dihexadec-9-enoyl-sn-glycerol 3-phosphate [cytosol] => ADP [cytosol] + H+ [cytosol] + Phosphate [cytosol] + 1,2-dihexadec-9-enoyl-sn-glycerol 3-phosphate [periplasm] | several | - | WP_049725772.1 or WP_049726173.1 | -
Phosphatidate transport via ABC system (n-C18:0, periplasm) | ATP [cytosol] + H2O [cytosol] + 1,2-dioctadecanoyl-sn-glycerol 3-phosphate [cytosol] => ADP [cytosol] + H+ [cytosol] + Phosphate [cytosol] + 1,2-dioctadecanoyl-sn-glycerol 3-phosphate [periplasm] | several | - | WP_049725772.1 or WP_049726173.1 | -
Phosphatidate transport via ABC system (n-C18:1, periplasm) | ATP [cytosol] + H2O [cytosol] + 1,2-dioctadec-11-enoyl-sn-glycerol 3-phosphate [cytosol] => ADP [cytosol] + H+ [cytosol] + Phosphate [cytosol] + 1,2-dioctadec-11-enoyl-sn-glycerol 3-phosphate [periplasm] | several | - | WP_049725772.1 or WP_049726173.1 | -
Phosphatidylethanolamine transport via ABC system (n-C12:0, periplasm) | ATP [cytosol] + H2O [cytosol] + Phosphatidylethanolamine (didodecanoyl, n-C12:0) [cytosol] => ADP [cytosol] + H+ [cytosol] + Phosphate [cytosol] + Phosphatidylethanolamine (didodecanoyl, n-C12:0) [periplasm] | several | - | WP_049725772.1 or WP_049726173.1 | -
Phosphatidylethanolamine transport via ABC system (n-C14:0, periplasm) | ATP [cytosol] + H2O [cytosol] + Phosphatidylethanolamine (ditetradecanoyl, n-C14:0) [cytosol] => ADP [cytosol] + H+ [cytosol] + Phosphate [cytosol] + Phosphatidylethanolamine (ditetradecanoyl, n-C14:0) [periplasm] | several | - | WP_049725772.1 or WP_049726173.1 | -
Phosphatidylethanolamine transport via ABC system (n-C14:1, periplasm) | ATP [cytosol] + H2O [cytosol] + Phosphatidylethanolamine (ditetradec-7-enoyl, n-C14:1) [cytosol] => ADP [cytosol] + H+ [cytosol] + Phosphate [cytosol] + Phosphatidylethanolamine (ditetradec-7-enoyl, n-C14:1) [periplasm] | several | - | WP_049725772.1 or WP_049726173.1 | -
Phosphatidylethanolamine transport via ABC system (n-C16:0, periplasm) | ATP [cytosol] + H2O [cytosol] + Phosphatidylethanolamine (dihexadecanoyl, n-C16:0) [cytosol] => ADP [cytosol] + H+ [cytosol] + Phosphate [cytosol] + Phosphatidylethanolamine (dihexadecanoyl, n-C16:0) [periplasm] | several | - | WP_049725772.1 or WP_049726173.1 | -
Phosphatidylethanolamine transport via ABC system (n-C16:1, periplasm) | ATP [cytosol] + H2O [cytosol] + Phosphatidylethanolamine (dihexadec-9enoyl, n-C16:1) [cytosol] => ADP [cytosol] + H+ [cytosol] + Phosphate [cytosol] + Phosphatidylethanolamine (dihexadec-9enoyl, n-C16:1) [periplasm] | several | - | WP_049725772.1 or WP_049726173.1 | -
Phosphatidylethanolamine transport via ABC system (n-C18:0, periplasm) | ATP [cytosol] + H2O [cytosol] + Phosphatidylethanolamine (dioctadecanoyl, n-C18:0) [cytosol] => ADP [cytosol] + H+ [cytosol] + Phosphate [cytosol] + Phosphatidylethanolamine (dioctadecanoyl, n-C18:0) [periplasm] | several | - | WP_049725772.1 or WP_049726173.1 | -
Phosphatidylethanolamine transport via ABC system (n-C18:1, periplasm) | ATP [cytosol] + H2O [cytosol] + Phosphatidylethanolamine (dioctadec-11-enoyl, n-C18:1) [cytosol] => ADP [cytosol] + H+ [cytosol] + Phosphate [cytosol] + Phosphatidylethanolamine (dioctadec-11-enoyl, n-C18:1) [periplasm] | several | - | WP_049725772.1 or WP_049726173.1 | -
Phosphatidylglycerol transport via ABC system (n-C12:0, periplasm) | ATP [cytosol] + H2O [cytosol] + Phosphatidylglycerol (didodecanoyl, n-C12:0) [cytosol] => ADP [cytosol] + H+ [cytosol] + Phosphate [cytosol] + Phosphatidylglycerol (didodecanoyl, n-C12:0) [periplasm] | several | - | WP_049725772.1 or WP_049726173.1 | -
Phosphatidylglycerol transport via ABC system (n-C14:0, periplasm) | ATP [cytosol] + H2O [cytosol] + Phosphatidylglycerol (ditetradecanoyl, n-C14:0) [cytosol] => ADP [cytosol] + H+ [cytosol] + Phosphate [cytosol] + Phosphatidylglycerol (ditetradecanoyl, n-C14:0) [periplasm] | several | - | WP_049725772.1 or WP_049726173.1 | -
Phosphatidylglycerol transport via ABC system (n-C14:1, periplasm) | ATP [cytosol] + H2O [cytosol] + Phosphatidylglycerol (ditetradec-7-enoyl, n-C14:1) [cytosol] => ADP [cytosol] + H+ [cytosol] + Phosphate [cytosol] + Phosphatidylglycerol (ditetradec-7-enoyl, n-C14:1) [periplasm] | several | - | WP_049725772.1 or WP_049726173.1 | -
Phosphatidylglycerol transport via ABC system (n-C16:0, periplasm) | ATP [cytosol] + H2O [cytosol] + Phosphatidylglycerol (dihexadecanoyl, n-C16:0) [cytosol] => ADP [cytosol] + H+ [cytosol] + Phosphate [cytosol] + Phosphatidylglycerol (dihexadecanoyl, n-C16:0) [periplasm] | several | - | WP_049725772.1 or WP_049726173.1 | -
Phosphatidylglycerol transport via ABC system (n-C16:1, periplasm) | ATP [cytosol] + H2O [cytosol] + Phosphatidylglycerol (dihexadec-9-enoyl, n-C16:1) [cytosol] => ADP [cytosol] + H+ [cytosol] + Phosphate [cytosol] + Phosphatidylglycerol (dihexadec-9-enoyl, n-C16:1) [periplasm] | several | - | WP_049725772.1 or WP_049726173.1 | -
Phosphatidylglycerol transport via ABC system (n-C18:0, periplasm) | ATP [cytosol] + H2O [cytosol] + Phosphatidylglycerol (dioctadecanoyl, n-C18:0) [cytosol] => ADP [cytosol] + H+ [cytosol] + Phosphate [cytosol] + Phosphatidylglycerol (dioctadecanoyl, n-C18:0) [periplasm] | several | - | WP_049725772.1 or WP_049726173.1 | -
Phosphatidylglycerol transport via ABC system (n-C18:1, periplasm) | ATP [cytosol] + H2O [cytosol] + Phosphatidylglycerol (dioctadec-11-enoyl, n-C18:1) [cytosol] => ADP [cytosol] + H+ [cytosol] + Phosphate [cytosol] + Phosphatidylglycerol (dioctadec-11-enoyl, n-C18:1) [periplasm] | several | - | WP_049725772.1 or WP_049726173.1 | -
Phosphatidylglycerophosphate transport via ABC system (n-C12:0, periplasm) | ATP [cytosol] + H2O [cytosol] + Phosphatidylglycerophosphate (didodecanoyl, n-C12:0) [cytosol] => ADP [cytosol] + H+ [cytosol] + Phosphate [cytosol] + Phosphatidylglycerophosphate (didodecanoyl, n-C12:0) [periplasm] | several | - | WP_049725772.1 or WP_049726173.1 | -
Phosphatidylglycerophosphate transport via ABC system (n-C14:0, periplasm) | ATP [cytosol] + H2O [cytosol] + Phosphatidylglycerophosphate (ditetradecanoyl, n-C14:0) [cytosol] => ADP [cytosol] + H+ [cytosol] + Phosphate [cytosol] + Phosphatidylglycerophosphate (ditetradecanoyl, n-C14:0) [periplasm] | several | - | WP_049725772.1 or WP_049726173.1 | -
Phosphatidylglycerophosphate transport via ABC system (n-C14:1, periplasm) | ATP [cytosol] + H2O [cytosol] + Phosphatidylglycerophosphate (ditetradec-7-enoyl, n-C14:1) [cytosol] => ADP [cytosol] + H+ [cytosol] + Phosphate [cytosol] + Phosphatidylglycerophosphate (ditetradec-7-enoyl, n-C14:1) [periplasm] | several | - | WP_049725772.1 or WP_049726173.1 | -
Phosphatidylglycerophosphate transport via ABC system (n-C16:0, periplasm) | ATP [cytosol] + H2O [cytosol] + Phosphatidylglycerophosphate (dihexadecanoyl, n-C16:0) [cytosol] => ADP [cytosol] + H+ [cytosol] + Phosphate [cytosol] + Phosphatidylglycerophosphate (dihexadecanoyl, n-C16:0) [periplasm] | several | - | WP_049725772.1 or WP_049726173.1 | -
Phosphatidylglycerophosphate transport via ABC system (n-C16:1, periplasm) | ATP [cytosol] + H2O [cytosol] + Phosphatidylglycerophosphate (dihexadec-9-enoyl, n-C16:1) [cytosol] => ADP [cytosol] + H+ [cytosol] + Phosphate [cytosol] + Phosphatidylglycerophosphate (dihexadec-9-enoyl, n-C16:1) [periplasm] | several | - | WP_049725772.1 or WP_049726173.1 | -
Phosphatidylglycerophosphate transport via ABC system (n-C18:0, periplasm) | ATP [cytosol] + H2O [cytosol] + Phosphatidylglycerophosphate (dioctadecanoyl, n-C18:0) [cytosol] => ADP [cytosol] + H+ [cytosol] + Phosphate [cytosol] + Phosphatidylglycerophosphate (dioctadecanoyl, n-C18:0) [periplasm] | several | - | WP_049725772.1 or WP_049726173.1 | -
Phosphatidylglycerophosphate transport via ABC system (n-C18:1, periplasm) | ATP [cytosol] + H2O [cytosol] + Phosphatidylglycerophosphate (dioctadec-11-enoyl, n-C18:1) [cytosol] => ADP [cytosol] + H+ [cytosol] + Phosphate [cytosol] + Phosphatidylglycerophosphate (dioctadec-11-enoyl, n-C18:1) [periplasm] | several | - | WP_049725772.1 or WP_049726173.1 | -
Phosphate transport in via three Na+ symporter (periplasm) | 3 Sodium [periplasm] + Phosphate [periplasm] => 3 Sodium [cytosol] + Phosphate [cytosol] | several | - | WP_049724135.1 | -
Inorganic diphosphatase (one proton translocation) (periplasm) | H2O [cytosol] + Diphosphate [cytosol] => 2 Phosphate [cytosol] + H+ [periplasm] | several | 3.6.1.1 | WP_049724604.1 | -
H+/Propionate symporter (periplasm) | H+ [periplasm] + Propionate (n-C3:0) [periplasm] => H+ [cytosol] + Propionate (n-C3:0) [cytosol] | several | - | WP_049726400.1 | -
Na+/Propionate symporter (periplasm) | Sodium [periplasm] + Propionate (n-C3:0) [periplasm] => Sodium [cytosol] + Propionate (n-C3:0) [cytosol] | several | - | WP_049724196.1 or WP_049726400.1 | -
L-Prolinylglycine (Pro-Gly) transport via ABC system (periplasm) | ATP [cytosol] + H2O [cytosol] + L-Prolinylglycine [periplasm] => ADP [cytosol] + H+ [cytosol] + Phosphate [cytosol] + L-Prolinylglycine [cytosol] | several | - | - | -
L-proline reversible transport via proton symport (periplasm) | H+ [periplasm] + L-Proline [periplasm] <=> H+ [cytosol] + L-Proline [cytosol] | several | - | - | -
Na+/Proline-L symporter (periplasm) | Sodium [periplasm] + L-Proline [periplasm] => Sodium [cytosol] + L-Proline [cytosol] | several | - | WP_049724196.1 | -
Pyruvate reversible transport via proton symport (periplasm) | H+ [periplasm] + Pyruvate [periplasm] <=> H+ [cytosol] + Pyruvate [cytosol] | several | - | WP_049726400.1 | -
Pyruvate transport via sodium symport | Sodium [periplasm] + Pyruvate [periplasm] => Sodium [cytosol] + Pyruvate [cytosol] | several | - | WP_049726400.1 | -
L-serine reversible transport via proton symport (periplasm) | H+ [periplasm] + L-Serine [periplasm] <=> H+ [cytosol] + L-Serine [cytosol] | several | - | - | -
L-serine via sodium symport (periplasm) | Sodium [periplasm] + L-Serine [periplasm] => Sodium [cytosol] + L-Serine [cytosol] | several | - | WP_049724600.1 | -
D Tartrate facilitated transport periplasm | D-tartrate [periplasm] <=> D-tartrate [cytosol] | several | - | - | -
L-valine reversible transport via proton symport (periplasm) | H+ [periplasm] + L-Valine [periplasm] <=> H+ [cytosol] + L-Valine [cytosol] | several | - | - | -

Genes: WP_049726400.1, WP_049725891.1, WP_049724790.1, WP_049724912.1, WP_049724280.1, WP_049725476.1, WP_049725383.1, WP_049725384.1, WP_049724808.1, WP_082169801.1, WP_049726218.1, WP_082169877.1, WP_049724897.1, WP_049724954.1, WP_082169330.1, WP_049724896.1, WP_049724694.1, WP_049725772.1, WP_049726173.1, WP_049724135.1, WP_049724604.1, WP_049724196.1, WP_049724600.1

Subsystem: Transport, Inner Membrane